# Base excision repair - Achromobacter spanius
KEGG pathway asw03410
Organism: Achromobacter spanius (Prokaryotes > Bacteria > Betaproteobacteria > Achromobacter)
The steps and any description are KEGG's general ones. This genome's genes are matched to them by orthology.
Class: Genetic Information Processing > Replication and repair

[Genes]
nth (CVS48_28460): endonuclease III [K10773; EC 3.2.2.-, 4.2.99.18]
CVS48_07475: uracil-DNA glycosylase [K03648; EC 3.2.2.27]
mutY (CVS48_03615): A/G-specific adenine glycosylase [K03575; EC 3.2.2.31]
CVS48_26230: 3-methyladenine DNA glycosylase [K03652; EC 3.2.2.21]
CVS48_10825: formamidopyrimidine-DNA glycosylase [K10563; EC 3.2.2.23, 4.2.99.18]
CVS48_12595: 3-methyladenine DNA glycosylase 2 [K01247; EC 3.2.2.21]
CVS48_24050: DNA-3-methyladenine glycosylase [K01247; EC 3.2.2.21]
CVS48_02265: DNA-3-methyladenine glycosylase I [K01246; EC 3.2.2.20]
CVS48_12005: DNA-3-methyladenine glycosylase I [K01246; EC 3.2.2.20]
CVS48_18760: hydroxyacid dehydrogenase [K21929; EC 3.2.2.27]
CVS48_28575: uracil-DNA glycosylase [K21929; EC 3.2.2.27]
xth (CVS48_07600): exodeoxyribonuclease III [K01142; EC 3.1.11.2]
xth (CVS48_15995): exodeoxyribonuclease III [K01142; EC 3.1.11.2]
CVS48_27120: DNA polymerase I [K02335; EC 2.7.7.7]
recJ (CVS48_21805): single-stranded-DNA-specific exonuclease RecJ [K07462; EC 3.1.-.-]
ligA (CVS48_28555): DNA ligase [K01972; EC 6.5.1.2]
